Pathway: Arginine and proline metabolism - Lactobacillus panisapium
KEGG pathway lpai00330
Organism: Lactobacillus panisapium (Prokaryotes > Bacteria > Bacilli > Lactobacillus)
The steps and any description are KEGG's general ones. This genome's genes are matched to them by orthology.
Class: Metabolism > Amino acid metabolism

[Reactions]
- (S)-1-Pyrroline-5-carboxylate <=> L-Proline. L-Proline + NADP+ <=> (S)-1-Pyrroline-5-carboxylate + NADPH + H+ (R01251, EC 1.5.1.2). Catalysed by pyrroline-5-carboxylate reductase: proC (GYM71_00490).
- (S)-1-Pyrroline-5-carboxylate <=> L-Proline. L-Proline + NAD+ <=> (S)-1-Pyrroline-5-carboxylate + NADH + H+ (R01248, EC 1.5.1.2). Catalysed by pyrroline-5-carboxylate reductase: proC.
- L-1-Pyrroline-3-hydroxy-5-carboxylate => Hydroxyproline. Hydroxyproline + NAD+ <=> L-1-Pyrroline-3-hydroxy-5-carboxylate + NADH + H+ (R03291, EC 1.5.1.2). Catalysed by pyrroline-5-carboxylate reductase: proC.
- L-1-Pyrroline-3-hydroxy-5-carboxylate => Hydroxyproline. Hydroxyproline + NADP+ <=> L-1-Pyrroline-3-hydroxy-5-carboxylate + NADPH + H+ (R03293, EC 1.5.1.2). Catalysed by pyrroline-5-carboxylate reductase: proC.
- Peptide => L-Proline. Peptide + H2O <=> L-Proline + Peptide (R00135, EC 3.4.11.5). Catalysed by proline iminopeptidase: GYM71_01780, GYM71_06925.
